# Novobiocin biosynthesis - Azospira oryzae
KEGG pathway dsu00401
Organism: Azospira oryzae (Prokaryotes > Bacteria > Betaproteobacteria > Azospira)
Genes are placed on KEGG's reference pathway by orthology. The organism may not use every step.
Class: Metabolism > Biosynthesis of other secondary metabolites

Reactions
* L-Tyrosine <=> 3-(4-Hydroxyphenyl)pyruvate. L-Tyrosine + 2-Oxoglutarate <=> 3-(4-Hydroxyphenyl)pyruvate + L-Glutamate (R00734, EC 2.6.1.57, 2.6.1.9). Catalysed by histidinol-phosphate aminotransferase: Dsui_1414; aromatic-amino-acid transaminase: Dsui_1904, Dsui_2433.
* Prephenate => 3-(4-Hydroxyphenyl)pyruvate. Prephenate + NAD+ <=> 3-(4-Hydroxyphenyl)pyruvate + CO2 + NADH + H+ (R01728, EC 1.3.1.12). Catalysed by prephenate dehydrogenase: Dsui_1941.
